Pentose phosphate pathway - Coprobacter secundus subsp. similis
KEGG pathway copr00030
Organism: Coprobacter secundus subsp. similis (Prokaryotes > Bacteria > Bacteroidota > Coprobacter)
Derived from the reference map by orthology, which does not show that the pathway is active here.
Class: Metabolism > Carbohydrate metabolism

[Pentose phosphate pathway, oxidative phase, glucose-6P => ribulose-5P (module M00006, complete in this genome)]
1) beta-D-Glucose 6-phosphate => D-Glucono-1,5-lactone 6-phosphate. beta-D-Glucose 6-phosphate + NADP+ <=> D-Glucono-1,5-lactone 6-phosphate + NADPH + H+ (R02736, EC 1.1.1.363, 1.1.1.49). Catalysed by glucose-6-phosphate 1-dehydrogenase: zwf (Cop2CBH44_06870). Alternatively: beta-D-Glucose 6-phosphate + NAD+ <=> D-Glucono-1,5-lactone 6-phosphate + NADH + H+ (R10907, EC 1.1.1.363). Catalysed by glucose-6-phosphate 1-dehydrogenase: zwf.
2) D-Glucono-1,5-lactone 6-phosphate => 6-Phospho-D-gluconate. D-Glucono-1,5-lactone 6-phosphate + H2O <=> 6-Phospho-D-gluconate (R02035, EC 3.1.1.31). Catalysed by 6-phosphogluconolactonase: Cop2CBH44_06860.
3) 6-Phospho-D-gluconate => D-Ribulose 5-phosphate. 6-Phospho-D-gluconate + NADP+ <=> D-Ribulose 5-phosphate + CO2 + NADPH + H+ (R01528, EC 1.1.1.44). Catalysed by 6-phosphogluconate dehydrogenase: Cop2CBH44_06880. Alternatively: 6-Phospho-D-gluconate + NAD+ <=> D-Ribulose 5-phosphate + CO2 + NADH + H+ (R10221, EC 1.1.1.343). Catalysed by 6-phosphogluconate dehydrogenase: Cop2CBH44_06880.

[Pentose phosphate pathway (Pentose phosphate cycle) (module M00004, partly present)]
1) beta-D-Glucose 6-phosphate => D-Glucono-1,5-lactone 6-phosphate. Reaction R02736 (zwf), as in step 1 of module M00006. Alternatively: Reaction R10907 (zwf), as in step 1 of module M00006.
2) D-Glucono-1,5-lactone 6-phosphate => 6-Phospho-D-gluconate. Reaction R02035 (Cop2CBH44_06860), as in step 2 of module M00006.
3) 6-Phospho-D-gluconate => D-Ribulose 5-phosphate. Reaction R01528 (Cop2CBH44_06880), as in step 3 of module M00006. Alternatively: Reaction R10221 (Cop2CBH44_06880), as in step 3 of module M00006.
4) D-Ribulose 5-phosphate <=> D-Xylulose 5-phosphate (R01529, EC 5.1.3.1). Catalysed by ribulose-phosphate 3-epimerase: Cop2CBH44_08910.
5) From the product of step 3: D-Ribulose 5-phosphate <=> D-Ribose 5-phosphate. D-Ribose 5-phosphate <=> D-Ribulose 5-phosphate (R01056, EC 5.3.1.6). Catalysed by ribose 5-phosphate isomerase B: Cop2CBH44_30500.
6) D-Ribose 5-phosphate + D-Xylulose 5-phosphate <=> Sedoheptulose 7-phosphate + D-Glyceraldehyde 3-phosphate. Sedoheptulose 7-phosphate + D-Glyceraldehyde 3-phosphate <=> D-Ribose 5-phosphate + D-Xylulose 5-phosphate (R01641, EC 2.2.1.1). Catalysed by transketolase: Cop2CBH44_28690.
7) Sedoheptulose 7-phosphate + D-Glyceraldehyde 3-phosphate <=> D-Erythrose 4-phosphate + D-Fructose 6-phosphate. Reaction R08575. No gene is listed for this step.
8) D-Erythrose 4-phosphate + D-Xylulose 5-phosphate <=> D-Fructose 6-phosphate + D-Glyceraldehyde 3-phosphate. D-Fructose 6-phosphate + D-Glyceraldehyde 3-phosphate <=> D-Erythrose 4-phosphate + D-Xylulose 5-phosphate (R01067, EC 2.2.1.1). Catalysed by transketolase: Cop2CBH44_28690.
9) D-Fructose 6-phosphate <=> alpha-D-Glucose 6-phosphate. alpha-D-Glucose 6-phosphate <=> D-Fructose 6-phosphate (R13199, EC 5.3.1.9). Catalysed by glucose-6-phosphate isomerase: pgi (Cop2CBH44_17310).
10) alpha-D-Glucose 6-phosphate <=> beta-D-Glucose 6-phosphate (R02739, EC 5.3.1.9). Catalysed by glucose-6-phosphate isomerase: pgi.

[Formaldehyde assimilation, ribulose monophosphate pathway (module M00345, partly present)]
1) D-Ribulose 5-phosphate + Formaldehyde <=> D-arabino-Hex-3-ulose 6-phosphate. Reaction R05338. No gene is listed for this step.
2) D-arabino-Hex-3-ulose 6-phosphate <=> D-Fructose 6-phosphate. Reaction R05339. No gene is listed for this step.
3) D-Fructose 6-phosphate => D-Fructose 1,6-bisphosphate. ATP + D-Fructose 6-phosphate <=> ADP + D-Fructose 1,6-bisphosphate (R00756, EC 2.7.1.11). Catalysed by 6-phosphofructokinase 1: pfkA (Cop2CBH44_18170).
4) D-Fructose 1,6-bisphosphate <=> D-Glyceraldehyde 3-phosphate. D-Fructose 1,6-bisphosphate <=> Glycerone phosphate + D-Glyceraldehyde 3-phosphate (R01068, EC 4.1.2.13). Catalysed by fructose-bisphosphate aldolase, class II: fbaA (Cop2CBH44_29080), Cop2CBH44_18500; fructose-bisphosphate aldolase, class I: Cop2CBH44_09100.

[Further reactions]
2-Dehydro-3-deoxy-6-phospho-D-gluconate <=> D-Glyceraldehyde 3-phosphate + Pyruvate (R05605, EC 4.1.2.14). Catalysed by 2-dehydro-3-deoxyphosphogluconate aldolase / (4S)-4-hydroxy-2-oxoglutarate aldolase: Cop2CBH44_14370.
D-Ribose 5-phosphate <=> 5-Phospho-alpha-D-ribose 1-diphosphate. ATP + D-Ribose 5-phosphate <=> AMP + 5-Phospho-alpha-D-ribose 1-diphosphate (R01049, EC 2.7.6.1). Catalysed by ribose-phosphate pyrophosphokinase: Cop2CBH44_28390.
2-Dehydro-3-deoxy-D-gluconate => 2-Dehydro-3-deoxy-6-phospho-D-gluconate. ATP + 2-Dehydro-3-deoxy-D-gluconate <=> ADP + 2-Dehydro-3-deoxy-6-phospho-D-gluconate (R01541, EC 2.7.1.45). Catalysed by 2-dehydro-3-deoxygluconokinase: Cop2CBH44_14380.
D-Fructose 6-phosphate <=> D-Fructose 1,6-bisphosphate. Diphosphate + D-Fructose 6-phosphate <=> Orthophosphate + D-Fructose 1,6-bisphosphate (R00764, EC 2.7.1.90). Catalysed by diphosphate-dependent phosphofructokinase: pfp (Cop2CBH44_14640).
D-Fructose 1,6-bisphosphate => D-Fructose 6-phosphate. D-Fructose 1,6-bisphosphate + H2O <=> D-Fructose 6-phosphate + Orthophosphate (R00762, EC 3.1.3.11). Catalysed by fructose-1,6-bisphosphatase III: fbp (Cop2CBH44_28590).
alpha-D-Glucose 6-phosphate <=> beta-D-Fructose 6-phosphate (R02740, EC 5.3.1.9). Catalysed by glucose-6-phosphate isomerase: pgi.
D-Ribose <=> D-Ribose 5-phosphate. ATP + D-Ribose <=> ADP + D-Ribose 5-phosphate (R01051, EC 2.7.1.15). Catalysed by ribokinase: rbsK_1 (Cop2CBH44_23760), rbsK_2 (Cop2CBH44_23770).
alpha-D-Ribose 1-phosphate <=> D-Ribose 5-phosphate (R01057, EC 5.4.2.2). Catalysed by phosphoglucomutase: Cop2CBH44_10560.
2-Deoxy-D-ribose 5-phosphate <=> D-Glyceraldehyde 3-phosphate. 2-Deoxy-D-ribose 5-phosphate <=> D-Glyceraldehyde 3-phosphate + Acetaldehyde (R01066, EC 4.1.2.4). Catalysed by deoxyribose-phosphate aldolase: Cop2CBH44_22260.
Deoxyribose <=> 2-Deoxy-D-ribose 5-phosphate. 2-Deoxy-D-ribose 5-phosphate + ADP <=> Deoxyribose + ATP (R02750, EC 2.7.1.15). Catalysed by ribokinase: rbsK_1, rbsK_2.

[Modules complete in this genome]
PRPP biosynthesis, ribose-5P => PRPP (M00005)
Pentose phosphate pathway, oxidative phase, glucose-6P => ribulose-5P (M00006)
Galacturonate degradation, bacteria, galacturonate => pyruvate + glyceraldehyde-3P (M00631)
